Pathway: Porphyrin metabolism - Anopheles marshallii
KEGG pathway amrs00860
Organism: Anopheles marshallii (Eukaryotes > Animals > Insects > Diptera)
Projected from a reference pathway through KEGG orthologs, so not all of it need apply to this organism.
Only part of this genome's gene assignments is listed here.
Class: Metabolism > Metabolism of cofactors and vitamins

[Heme biosynthesis, animals and fungi, glycine => heme (module M00868, complete in this genome)]
Step 1: Glycine => 5-Aminolevulinate. Succinyl-CoA + Glycine <=> 5-Aminolevulinate + CoA + CO2 (R00830, EC 2.3.1.37). Catalysed by 5-aminolevulinate synthase: Alas (128719803).
Step 2: 5-Aminolevulinate => Porphobilinogen. 2 5-Aminolevulinate <=> Porphobilinogen + 2 H2O (R00036, EC 4.2.1.24). Catalysed by porphobilinogen synthase: 128719065.
Step 3: Porphobilinogen => Hydroxymethylbilane. 4 Porphobilinogen + H2O <=> Hydroxymethylbilane + 4 Ammonia (R00084, EC 2.5.1.61). Catalysed by hydroxymethylbilane synthase: l(3)02640 (128706993).
Step 4: Hydroxymethylbilane => Uroporphyrinogen III. Hydroxymethylbilane <=> Uroporphyrinogen III + H2O (R03165, EC 4.2.1.75). Catalysed by uroporphyrinogen-III synthase: Uros1 (128714519).
Step 5: Uroporphyrinogen III => Coproporphyrinogen III. Uroporphyrinogen III <=> Coproporphyrinogen III + 4 CO2 (R03197, EC 4.1.1.37). Catalysed by uroporphyrinogen decarboxylase: Urod (128706957).
Step 6: Coproporphyrinogen III => Protoporphyrinogen IX. Coproporphyrinogen III + Oxygen <=> Protoporphyrinogen IX + 2 CO2 + 2 H2O (R03220, EC 1.3.3.3). Catalysed by coproporphyrinogen III oxidase: Coprox (128713309).
Step 7: Protoporphyrinogen IX => Protoporphyrin. Protoporphyrinogen IX + 3 Oxygen <=> Protoporphyrin + 3 Hydrogen peroxide (R03222, EC 1.3.3.4). Catalysed by protoporphyrinogen/coproporphyrinogen III oxidase: Ppox (128718087).
Step 8: Protoporphyrin => Heme. Protoporphyrin + Fe2+ <=> Heme + 2 H+ (R00310, EC 4.98.1.1). Catalysed by protoporphyrin/coproporphyrin ferrochelatase: FeCH (128719469).

[Heme biosynthesis, bacteria, glutamyl-tRNA => coproporphyrin III => heme (module M00926, partly present)]
Step 1: L-Glutamyl-tRNA(Glu) => (S)-4-Amino-5-oxopentanoate. Reaction R04109.
Step 2: (S)-4-Amino-5-oxopentanoate => 5-Aminolevulinate. Reaction R02272.
Step 3: 5-Aminolevulinate => Porphobilinogen. Reaction R00036 (128719065), as in step 2 of module M00868.
Step 4: Porphobilinogen => Hydroxymethylbilane. Reaction R00084 (l(3)02640), as in step 3 of module M00868.
Step 5: Hydroxymethylbilane => Uroporphyrinogen III. Reaction R03165 (Uros1), as in step 4 of module M00868.
Step 6: Uroporphyrinogen III => Coproporphyrinogen III. Reaction R03197 (Urod), as in step 5 of module M00868.
Step 7: Coproporphyrinogen III => Coproporphyrin III. Coproporphyrinogen III + 3 Oxygen <=> Coproporphyrin III + 3 Hydrogen peroxide (R04178, EC 1.3.3.15). Catalysed by protoporphyrinogen/coproporphyrinogen III oxidase: Ppox.
Step 8: Coproporphyrin III => Fe-coproporphyrin III. Fe-coproporphyrin III + 2 H+ <=> Coproporphyrin III + Fe2+ (R11329, EC 4.99.1.9). Catalysed by protoporphyrin/coproporphyrin ferrochelatase: FeCH.
Step 9: Fe-coproporphyrin III => Heme. Reaction R11522.

[Further reactions]
- L-Glutamate => L-Glutamyl-tRNA(Glu). tRNA(Glu) + L-Glutamate + ATP <=> L-Glutamyl-tRNA(Glu) + Diphosphate + AMP (R05578, EC 6.1.1.17). Catalysed by glutamyl-tRNA synthetase: GluRS-m (128707837); bifunctional glutamyl/prolyl-tRNA synthetase: GluProRS (128717993).
- Uroporphyrinogen I => Coproporphyrinogen I. Uroporphyrinogen I <=> Coproporphyrinogen I + 4 CO2 (R04972, EC 4.1.1.37). Catalysed by uroporphyrinogen decarboxylase: Urod.
- Fe2+ => Fe3+. Oxygen + 4 Fe2+ + 4 H+ <=> 4 Fe3+ + 2 H2O (R00078, EC 1.16.3.1). Catalysed by ferritin heavy chain: Fer1HCH (128708643); frataxin: fh (128719067).
- Biliverdin => Bilirubin. Bilirubin + NAD+ <=> Biliverdin + NADH + H+ (R02391, EC 1.3.1.24). Catalysed by biliverdin reductase / flavin reductase: 128707374.
- Bilirubin => Bilirubin beta-diglucuronide. 2 UDP-glucuronate + Bilirubin <=> 2 UDP + Bilirubin beta-diglucuronide (R02389, EC 2.4.1.17). Catalysed by glucuronosyltransferase: 128707001, 128718068.
- Bilirubin beta-diglucuronide => D-Urobilinogen. Bilirubin beta-diglucuronide + 2 H2O + 3 Reduced acceptor <=> D-Urobilinogen + 2 D-Glucuronate + 3 Acceptor (R04979, EC 3.2.1.31). Catalysed by beta-glucuronidase: 128709803.
- Biliverdin => Bilirubin. Bilirubin + NADP+ <=> Biliverdin + NADPH + H+ (R02393, EC 1.3.1.24). Catalysed by biliverdin reductase / flavin reductase: 128707374.
- Heme => Cytochrome c. Cytochrome c <=> Apocytochrome c + Heme (R02480, EC 4.4.1.17). Catalysed by cytochrome c heme-lyase: Cchl (128707259).
- Heme => Heme O. Heme + H2O + trans,trans-Farnesyl diphosphate <=> Heme O + Diphosphate (R07411, EC 2.5.1.141). Catalysed by heme o synthase: Cox10 (128715606).
- Heme O => Heme A. Heme O + H2O + 2 Acceptor <=> Heme A + 2 Reduced acceptor (R07412, EC 1.17.99.9). Catalysed by heme a synthase: 128707652.

[Modules complete in this genome]
- Heme biosynthesis, animals and fungi, glycine => heme (M00868)
